Pathway: Taurine and hypotaurine metabolism - Candidatus Tachikawaea gelatinosa
KEGG pathway sbw00430
Organism: Candidatus Tachikawaea gelatinosa (Prokaryotes > Bacteria > Enterobacteria > Tachikawaea)
The steps and any description are KEGG's general ones. This genome's genes are matched to them by orthology.
Only part of this genome's gene assignments is listed here.
Class: Metabolism > Metabolism of other amino acids

[Phosphate acetyltransferase-acetate kinase pathway, acetyl-CoA => acetate (module M00579, complete in this genome)]
(1) Acetyl-CoA <=> Acetyl phosphate. Acetyl-CoA + Orthophosphate <=> CoA + Acetyl phosphate (R00230, EC 2.3.1.8). Catalysed by phosphate acetyltransferase: pta (TGUWTKB_0520).
(2) Acetyl phosphate <=> Acetate. ATP + Acetate <=> ADP + Acetyl phosphate (R00315, EC 2.7.2.1). Catalysed by acetate kinase: ackA (TGUWTKB_0530).

[Modules complete in this genome]
  Phosphate acetyltransferase-acetate kinase pathway, acetyl-CoA => acetate (M00579)
